A KEGG organism pathway
Organism: Candidatus Atelocyanobacterium thalassa (Prokaryotes > Bacteria > Cyanobacteriota > Atelocyanobacterium)
Projected from a reference pathway through KEGG orthologs, so not all of it need apply to this organism.

## Reactions
- (S)-2-Hydroxyglutarate => 2-Oxoglutarate. (S)-2-Hydroxyglutarate + Quinone <=> 2-Oxoglutarate + Hydroquinone (R12217, EC 1.1.5.13). Catalysed by (S)-2-hydroxyglutarate dehydrogenase: UCYN_12180.
- Enzyme N6-(dihydrolipoyl)lysine => Enzyme N6-(lipoyl)lysine. Enzyme N6-(dihydrolipoyl)lysine + NAD+ <=> Enzyme N6-(lipoyl)lysine + NADH + H+ (R07618, EC 1.8.1.4). Catalysed by dihydrolipoyl dehydrogenase: UCYN_04240.
- 4-Trimethylammoniobutanal => 4-Trimethylammoniobutanoate. 4-Trimethylammoniobutanal + NAD+ + H2O <=> 4-Trimethylammoniobutanoate + NADH + H+ (R03283, EC 1.2.1.3). Catalysed by aldehyde dehydrogenase (NAD+): UCYN_10920.

This pathway is Lysine degradation - Candidatus Atelocyanobacterium thalassa.
KEGG pathway cyu00310
Class: Metabolism > Amino acid metabolism
